Psychrobacter_glaciei_A18_bc62_testmultiplegenomes (TheMEMOLab/SalmonMicrobialGenomeAtlas_SMGA): Histidine metabolism
Organism: Psychrobacter glaciei
14 reactions and 19 genes.
The model file names no subsystems; reactions are grouped by the subsystem or pathway that their identifiers have in BiGG, VMH, KEGG or MetaCyc, so a group may be only a fragment of its pathway.

reaction | equation | compartment | EC | gene rule | PMID
R_rxn00789: 1 5 phospho D ribosyl ATP diphosphate phospho alpha D ribosyl transferase | ATP + 5-Phospho-alpha-D-ribose 1-diphosphate => H+ + Diphosphate + 1-(5-Phosphoribosyl)-ATP | cytosol | 2.4.2.17 | Psychrobacter_glaciei_A18_bc62__testmultiplegenomes.RAST.CDS.1864 or Psychrobacter_glaciei_A18_bc62__testmultiplegenomes.RAST.CDS.72 | -
R_rxn02834: Phosphoribosyl ATP pyrophosphohydrolase | H2O + 1-(5-Phosphoribosyl)-ATP => 2 H+ + Diphosphate + 1-(5-Phosphoribosyl)-AMP | cytosol | 3.6.1.31 | Psychrobacter_glaciei_A18_bc62__testmultiplegenomes.RAST.CDS.2948 | -
R_rxn02835: 1 5 phospho D ribosyl AMP 1 6 hydrolase | H2O + 1-(5-Phosphoribosyl)-AMP <=> 1-(5-Phosphoribosyl)-5-[(5-phosphoribosylamino)methylideneamino]imidazole-4-carboxamide | cytosol | 3.5.4.19 | Psychrobacter_glaciei_A18_bc62__testmultiplegenomes.RAST.CDS.2948 | -
R_rxn03175: N 5 Phospho D ribosylformimino 5 amino 1 5 phospho D ribosyl 4 imidazolecarboxamide ketol isomerase | H+ + 1-(5-Phosphoribosyl)-5-[(5-phosphoribosylamino)methylideneamino]imidazole-4-carboxamide <=> 5-[(5-phospho-1-deoxyribulos-1-ylamino)methylideneamino]-1-(5-phosphoribosyl)imidazole-4-carboxamide | cytosol | 5.3.1.16 | Psychrobacter_glaciei_A18_bc62__testmultiplegenomes.RAST.CDS.2804 | -
R_rxn03135: R04558 | L-Glutamine + 5-[(5-phospho-1-deoxyribulos-1-ylamino)methylideneamino]-1-(5-phosphoribosyl)imidazole-4-carboxamide => 2 H+ + L-Glutamate + D-erythro-1-(Imidazol-4-yl)glycerol 3-phosphate + 5-Amino-1-(5-Phospho-D-ribosyl)imidazole-4-carboxamide | cytosol | 2.4.2.-, 4.1.3.-, 4.3.2.10 | Psychrobacter_glaciei_A18_bc62__testmultiplegenomes.RAST.CDS.2782 or Psychrobacter_glaciei_A18_bc62__testmultiplegenomes.RAST.CDS.2855 | -
R_rxn02473: D erythro 1 Imidazol 4 ylglycerol 3 phosphate hydro lyase | D-erythro-1-(Imidazol-4-yl)glycerol 3-phosphate => H2O + 3-(Imidazol-4-yl)-2-oxopropyl phosphate | cytosol | 4.2.1.19 | Psychrobacter_glaciei_A18_bc62__testmultiplegenomes.RAST.CDS.2781 | -
R_rxn02320: 5 Amino 2 oxopentanoate 2 oxoglutarate aminotransferase | 2-Oxoglutarate + L-Histidinol phosphate <=> L-Glutamate + 3-(Imidazol-4-yl)-2-oxopropyl phosphate | cytosol | 2.6.1.9 | Psychrobacter_glaciei_A18_bc62__testmultiplegenomes.RAST.CDS.1327 and Psychrobacter_glaciei_A18_bc62__testmultiplegenomes.RAST.CDS.74 | -
R_rxn01639: N Formimino L glutamate formiminohydrolase | L-Glutamate + Formamide => H2O + N-Formimidoyl-L-glutamate | cytosol | 3.5.3.8 | Psychrobacter_glaciei_A18_bc62__testmultiplegenomes.RAST.CDS.377 | -
R_rxn01642: 4 imidazolone 5 propanoate amidohydrolase | H2O + H+ + 4-Imidazolone-5-propanoate => N-Formimidoyl-L-glutamate | cytosol | 3.5.2.7 | Psychrobacter_glaciei_A18_bc62__testmultiplegenomes.RAST.CDS.376 | -
R_rxn02085: 4 5 Dihydro 4 oxo 5 imidazolepropanoate hydro lyase | H+ + 4-Imidazolone-5-propanoate <=> H2O + Urocanate | cytosol | 4.2.1.49 | Psychrobacter_glaciei_A18_bc62__testmultiplegenomes.RAST.CDS.380 | -
R_rxn02159: L Histidinol NAD plus oxidoreductase | NAD+ + L-Histidinol <=> H+ + NADH + histl_L | cytosol | 1.1.1.23 | Psychrobacter_glaciei_A18_bc62__testmultiplegenomes.RAST.CDS.73 | -
R_rxn00863: L histidinal NAD plus oxidoreductase | H2O + NAD+ + histl_L => 2 H+ + NADH + L-Histidine | cytosol | 1.1.1.23 | Psychrobacter_glaciei_A18_bc62__testmultiplegenomes.RAST.CDS.73 | -
R_rxn00867: L histidine ammonia lyase urocanate forming | L-Histidine => Ammonium + Urocanate | cytosol | 4.3.1.3 | Psychrobacter_glaciei_A18_bc62__testmultiplegenomes.RAST.CDS.378 | -
R_rxn02853: Imidazole acetaldehyde NAD plus oxidoreductase | H2O + NAD+ + Imidazole-4-acetaldehyde => 2 H+ + NADH + Imidazole-4-acetate | cytosol | 1.2.1.3 | Psychrobacter_glaciei_A18_bc62__testmultiplegenomes.RAST.CDS.1461 or Psychrobacter_glaciei_A18_bc62__testmultiplegenomes.RAST.CDS.476 or Psychrobacter_glaciei_A18_bc62__testmultiplegenomes.RAST.CDS.928 or Psychrobacter_glaciei_A18_bc62__testmultiplegenomes.RAST.CDS.1316 or Psychrobacter_glaciei_A18_bc62__testmultiplegenomes.RAST.CDS.1499 | -